Archaeosine-tRNA biosynthesis in Candidatus Nitrosopelagicus brevis

Class: tRNA modification. Proteins placed by automatic annotation (unreviewed entries).

Member: tRNA-guanine(15) transglycosylase (EC 2.4.2.48). Genes: tgtA (A7X95_04100, A0A0A7UZD9)
  guanosine(15) in tRNA + 7-cyano-7-carbaguanine = 7-cyano-7-carbaguanosine(15) in tRNA + guanine [RHEA:43164]
